Glycine biosynthesis in Leptolyngbya boryana NIES-2135

Class: Amino-acid biosynthesis. Proteins placed by automatic annotation (unreviewed entries).

Sub-pathway: glycine from L-serine
Step 1 of 1: glycine hydroxymethyltransferase (EC 2.1.2.1). Genes: glyA (NIES2135_33780, A0A1Z4JIH6)
  (6R)-5,10-methylene-5,6,7,8-tetrahydrofolate + glycine + H2O = (6S)-5,6,7,8-tetrahydrofolate + L-serine [RHEA:15481]
